A KEGG organism pathway
Organism: Lacticaseibacillus rhamnosus GG (Prokaryotes > Bacteria > Bacilli > Lacticaseibacillus)
Genes are placed on KEGG's reference pathway by orthology. The organism may not use every step.

Reaction sequence 1
1) D-Glucose 1-phosphate => dTDP-glucose. dTTP + D-Glucose 1-phosphate <=> Diphosphate + dTDP-glucose (R02328, EC 2.7.7.24). Catalysed by glucose-1-phosphate thymidylyltransferase: LRHM_1922, LRHM_1961.
2) dTDP-glucose => dTDP-4-oxo-6-deoxy-D-glucose. dTDP-glucose <=> dTDP-4-oxo-6-deoxy-D-glucose + H2O (R06513, EC 4.2.1.46). Catalysed by dTDP-glucose 4,6-dehydratase: LRHM_1920, LRHM_1959.
3) dTDP-4-oxo-6-deoxy-D-glucose <=> dTDP-4-dehydro-beta-L-rhamnose (R06514, EC 5.1.3.13). Catalysed by dTDP-4-dehydrorhamnose 3,5-epimerase: LRHM_0107, LRHM_1921, LRHM_1960.
4) dTDP-4-dehydro-beta-L-rhamnose => dTDP-L-rhamnose. dTDP-L-rhamnose + NADP+ <=> dTDP-4-dehydro-beta-L-rhamnose + NADPH + H+ (R02777, EC 1.1.1.133). Catalysed by dTDP-4-dehydrorhamnose reductase: LRHM_1919.

Further reactions
D-Glucose 1-phosphate <=> D-Glucose 6-phosphate (R08639, EC 5.4.2.2). Catalysed by phosphoglucomutase: LRHM_0878.
1D-myo-Inositol 3-phosphate => myo-Inositol. 1D-myo-Inositol 3-phosphate + H2O <=> myo-Inositol + Orthophosphate (R01187, EC 3.1.3.25). Catalysed by myo-inositol-1(or 4)-monophosphatase: LRHM_1272.
myo-Inositol => 2,4,6/3,5-Pentahydroxycyclohexanone. myo-Inositol + NAD+ <=> 2,4,6/3,5-Pentahydroxycyclohexanone + NADH + H+ (R01183, EC 1.1.1.18). Catalysed by myo-inositol 2-dehydrogenase / D-chiro-inositol 1-dehydrogenase: LRHM_0262, LRHM_0263.
D-Glucose => D-Glucose 6-phosphate. ATP + D-Glucose <=> ADP + D-Glucose 6-phosphate (R00299, EC 2.7.1.2). Catalysed by glucokinase: LRHM_1639.

This pathway is Streptomycin biosynthesis - Lacticaseibacillus rhamnosus GG.
KEGG pathway lrg00521
Class: Metabolism > Biosynthesis of other secondary metabolites

Streptomycin is an aminocyclitol-aminoglycoside antibiotic produced by Streptomyces griseus. Streptomycin consists of aminocyclitol (streptidine), 6-deoxyhexose (streptose), and N-methyl-L-glucosamine moieties, which are formed by independent biosynthetic pathways. All of the moieties are derived from D-glucose. The streptidine moiety is synthesized via myo-inositol, which is then oxidized at C-1 and transaminated to give scyllo-inosamine. After phosphorylation, the compound is transamidinated by arginine. The same procedure is repeated at the C-3 position. The streptose moiety is made from D-glucose via a dTDP-glucose pathway. The exact biosynthetic route for the N-methyl-L-glucosamine moiety is unknown, though the biosynthetic gene cluster have been proposed.

Modules complete in this genome
dTDP-L-Rha biosynthesis, Glc-1P => dTDP-L-Rha (M00793)
